Organism: Pseudomonas asplenii. Proteins placed by automatic annotation (unreviewed entries).

Other members. Genes: efp (PF66_02702, A0A0M9GGI7), efp (SAMN05216598_5589, A0A1H2A6R3)

Pathway: polypeptide chain elongation (protein biosynthesis) in Pseudomonas asplenii.
